Pathway: Amino sugar and nucleotide sugar metabolism - Pectobacterium quasiaquaticum
KEGG pathway pqu00520
Organism: Pectobacterium quasiaquaticum (Prokaryotes > Bacteria > Enterobacteria > Pectobacterium)
Derived from the reference map by orthology, which does not show that the pathway is active here.
Class: Metabolism > Glycan biosynthesis and metabolism

[UDP-MurNAc biosynthesis, Fru-6P => UDP-MurNAc (module M00995, complete in this genome)]
(1) D-Fructose 6-phosphate => D-Glucosamine 6-phosphate. L-Glutamine + D-Fructose 6-phosphate <=> L-Glutamate + D-Glucosamine 6-phosphate (R00768, EC 2.6.1.16). Catalysed by glutamine---fructose-6-phosphate transaminase (isomerizing): glmS (IG609_020235).
(2) D-Glucosamine 6-phosphate <=> alpha-D-Glucosamine 1-phosphate. alpha-D-Glucosamine 1-phosphate <=> D-Glucosamine 6-phosphate (R02060, EC 5.4.2.10). Catalysed by phosphoglucosamine mutase: glmM (IG609_002950).
(3) alpha-D-Glucosamine 1-phosphate => N-Acetyl-alpha-D-glucosamine 1-phosphate. Acetyl-CoA + alpha-D-Glucosamine 1-phosphate <=> CoA + N-Acetyl-alpha-D-glucosamine 1-phosphate (R05332, EC 2.3.1.157). Catalysed by bifunctional UDP-N-acetylglucosamine pyrophosphorylase / glucosamine-1-phosphate N-acetyltransferase: glmU (IG609_020230).
(4) N-Acetyl-alpha-D-glucosamine 1-phosphate => UDP-N-acetyl-alpha-D-glucosamine. UTP + N-Acetyl-alpha-D-glucosamine 1-phosphate <=> Diphosphate + UDP-N-acetyl-alpha-D-glucosamine (R00416, EC 2.7.7.23). Catalysed by bifunctional UDP-N-acetylglucosamine pyrophosphorylase / glucosamine-1-phosphate N-acetyltransferase: glmU.
(5) UDP-N-acetyl-alpha-D-glucosamine => UDP-N-acetyl-3-(1-carboxyvinyl)-D-glucosamine. Phosphoenolpyruvate + UDP-N-acetyl-alpha-D-glucosamine <=> UDP-N-acetyl-3-(1-carboxyvinyl)-D-glucosamine + Orthophosphate (R00660, EC 2.5.1.7). Catalysed by UDP-N-acetylglucosamine 1-carboxyvinyltransferase: murA (IG609_001475).
(6) UDP-N-acetyl-3-(1-carboxyvinyl)-D-glucosamine => UDP-N-acetylmuramate. UDP-N-acetylmuramate + NAD+ <=> UDP-N-acetyl-3-(1-carboxyvinyl)-D-glucosamine + NADH + H+ (R03191, EC 1.3.1.98). Catalysed by UDP-N-acetylmuramate dehydrogenase: murB (IG609_000970). Alternatively: UDP-N-acetylmuramate + NADP+ <=> UDP-N-acetyl-3-(1-carboxyvinyl)-D-glucosamine + NADPH + H+ (R03192, EC 1.3.1.98). Catalysed by UDP-N-acetylmuramate dehydrogenase: murB.

[UDP-Glc biosynthesis, Glc => UDP-Glc (module M00549, complete in this genome)]
(1) alpha-D-Glucose => alpha-D-Glucose 6-phosphate. ATP + alpha-D-Glucose <=> ADP + alpha-D-Glucose 6-phosphate (R01786, EC 2.7.1.2). Catalysed by glucokinase: glk (IG609_013805).
(2) alpha-D-Glucose 6-phosphate <=> D-Glucose 1-phosphate. D-Glucose 1-phosphate <=> alpha-D-Glucose 6-phosphate (R00959, EC 5.4.2.2). Catalysed by phosphoglucomutase: pgm (IG609_014135).
(3) D-Glucose 1-phosphate <=> UDP-glucose. UTP + D-Glucose 1-phosphate <=> Diphosphate + UDP-glucose (R00289, EC 2.7.7.9). Catalysed by UTP--glucose-1-phosphate uridylyltransferase: galU (IG609_009790), IG609_013545.

[UDP-Gal biosynthesis, Gal => UDP-Gal (module M00554, complete in this genome)]
(1) alpha-D-Galactose => alpha-D-Galactose 1-phosphate. ATP + alpha-D-Galactose <=> ADP + alpha-D-Galactose 1-phosphate (R01092, EC 2.7.1.6). Catalysed by galactokinase: galK (IG609_005930).
(2) alpha-D-Galactose 1-phosphate <=> UDP-alpha-D-galactose. UDP-glucose + alpha-D-Galactose 1-phosphate <=> D-Glucose 1-phosphate + UDP-alpha-D-galactose (R00955, EC 2.7.7.12). Catalysed by UDPglucose--hexose-1-phosphate uridylyltransferase: galT (IG609_005925).

[Further reactions]
1,6-Anhydro-N-acetyl-beta-muramate => N-Acetylmuramic acid 6-phosphate. ATP + 1,6-Anhydro-N-acetyl-beta-muramate + H2O <=> ADP + N-Acetylmuramic acid 6-phosphate (R12755, EC 2.7.1.170). Catalysed by anhydro-N-acetylmuramic acid kinase: anmK (IG609_011245).
UDP-glucose => UDP-glucuronate. UDP-glucose + H2O + 2 NAD+ <=> UDP-glucuronate + 2 NADH + 2 H+ (R00286, EC 1.1.1.22). Catalysed by UDPglucose 6-dehydrogenase: IG609_007640.
N-Acetyl-D-glucosamine => N-Acetyl-D-glucosamine 6-phosphate. ATP + N-Acetyl-D-glucosamine <=> ADP + N-Acetyl-D-glucosamine 6-phosphate (R01201, EC 2.7.1.59). Catalysed by N-acetylglucosamine kinase: nagK (IG609_012090).
D-Fructose 6-phosphate <=> D-Mannose 6-phosphate. D-Mannose 6-phosphate <=> D-Fructose 6-phosphate (R00772, EC 5.3.1.8). Catalysed by mannose-6-phosphate isomerase: manA (IG609_010070).
UDP-glucose <=> UDP-alpha-D-galactose (R00291, EC 5.1.3.2). Catalysed by UDP-glucose 4-epimerase: galE (IG609_013865).
D-Glucosamine 6-phosphate => D-Fructose 6-phosphate. D-Glucosamine 6-phosphate + H2O <=> D-Fructose 6-phosphate + Ammonia (R00765, EC 3.5.99.6). Catalysed by glucosamine-6-phosphate deaminase: nagB (IG609_014180).
UDP-N-acetyl-alpha-D-glucosamine <=> UDP-N-acetyl-D-mannosamine (R00420, EC 5.1.3.14). Catalysed by UDP-N-acetylglucosamine 2-epimerase (non-hydrolysing): wecB (IG609_018970).
N-Acetyl-D-glucosamine 6-phosphate => D-Glucosamine 6-phosphate. N-Acetyl-D-glucosamine 6-phosphate + H2O <=> D-Glucosamine 6-phosphate + Acetate (R02059, EC 3.5.1.25). Catalysed by N-acetylglucosamine-6-phosphate deacetylase: nagA (IG609_014185).
N-Acetyl-D-glucosamine => N-Acetyl-D-glucosamine 6-phosphate. Protein N(pi)-phospho-L-histidine + N-Acetyl-D-glucosamine <=> Protein histidine + N-Acetyl-D-glucosamine 6-phosphate (R05199, EC 2.7.1.193). Catalysed by sugar PTS system EIIA component: crr (IG609_016100); N-acetylglucosamine PTS system EIICBA or EIICB component: IG609_014175.
D-Glucosamine => D-Glucosamine 6-phosphate. ATP + D-Glucosamine <=> ADP + D-Glucosamine 6-phosphate (R01961, EC 2.7.1.8). Catalysed by glucosamine kinase: IG609_016640, IG609_016635.
Chitobiose => N-Acetyl-D-glucosamine. Chitobiose + H2O <=> 2 N-Acetyl-D-glucosamine (R00022, EC 3.2.1.52). Catalysed by beta-N-acetylhexosaminidase: nagZ (IG609_012135).
N-Acetylmuramic acid 6-phosphate <=> N-Acetyl-D-glucosamine 6-phosphate. (R)-Lactate + N-Acetyl-D-glucosamine 6-phosphate <=> N-Acetylmuramic acid 6-phosphate + H2O (R08555, EC 4.2.1.126). Catalysed by N-acetylmuramic acid 6-phosphate etherase: murQ (IG609_005435).
N-Acetylmuramate => N-Acetylmuramic acid 6-phosphate. N-Acetylmuramate + Protein N(pi)-phospho-L-histidine <=> N-Acetylmuramic acid 6-phosphate + Protein histidine (R08559, EC 2.7.1.192). Catalysed by sugar PTS system EIIA component: crr.
alpha-D-Glucose 6-phosphate <=> beta-D-Fructose 6-phosphate (R02740, EC 5.3.1.9). Catalysed by glucose-6-phosphate isomerase: pgi (IG609_017800).
alpha-D-Glucose 6-phosphate <=> D-Fructose 6-phosphate (R13199, EC 5.3.1.9). Catalysed by glucose-6-phosphate isomerase: pgi.
D-Glucose 1-phosphate <=> ADP-glucose. ATP + D-Glucose 1-phosphate <=> Diphosphate + ADP-glucose (R00948, EC 2.7.7.27). Catalysed by glucose-1-phosphate adenylyltransferase: glgC (IG609_018695).
1,4-beta-D-Xylan => D-Xylose. D-Xylose + 1,4-beta-D-Xylan <=> 1,4-beta-D-Xylan + H2O (R01433, EC 3.2.1.37). Catalysed by xylan 1,4-beta-xylosidase: IG609_017085.
D-Mannose => D-Mannose 6-phosphate. Protein N(pi)-phospho-L-histidine + D-Mannose <=> Protein histidine + D-Mannose 6-phosphate (R02630, EC 2.7.1.191). Catalysed by mannose PTS system EIIAB component: manX (IG609_009525); mannose PTS system EIIC component: IG609_009520; mannose PTS system EIID component: IG609_009515.
D-Fructose => D-Fructose 6-phosphate. ATP + D-Fructose <=> ADP + D-Fructose 6-phosphate (R00760, EC 2.7.1.4). Catalysed by fructokinase: IG609_002065, IG609_016690.
D-Glucose => alpha-D-Glucose 6-phosphate. Protein N(pi)-phospho-L-histidine + D-Glucose <=> Protein histidine + alpha-D-Glucose 6-phosphate (R02738, EC 2.7.1.199). Catalysed by sugar PTS system EIIA component: crr; glucose PTS system EIICB or EIICBA component: ptsG (IG609_012165); maltose/glucose PTS system EIICB component: IG609_005615.

[Other genes on the map]
wecC (IG609_018965): UDP-N-acetyl-D-mannosamine dehydrogenase [K02472; EC 1.1.1.336]

[Modules complete in this genome]
UDP-Glc biosynthesis, Glc => UDP-Glc (M00549)
UDP-Gal biosynthesis, Gal => UDP-Gal (M00554)
UDP-GlcNAc biosynthesis, prokaryotes, Fru-6P => UDP-GlcNAc (M00909)
UDP-MurNAc biosynthesis, Fru-6P => UDP-MurNAc (M00995)
